# Protein homeostasis > ubiquitin-proteasome system > N-degron pathways > Pro/N-degron pathway > GID ubiquitination complex > component GID7

Organism: Sorghum bicolor
Source: MapMan bin assignment (PLAZA 5.0)

Genes assigned to this bin (2):
- LOC110436952 (WD repeat-containing protein 26)
- LOC8059263 (WD repeat-containing protein 26)

Identifier: 19.2.1.3.1.7
Parent bin: Protein homeostasis > ubiquitin-proteasome system > N-degron pathways > Pro/N-degron pathway > GID ubiquitination complex
